EMBL GEMs Marinobacter nitratireducens AK21: Citric Acid Cycle
Organism: Marinobacter nitratireducens AK21
12 reactions and 16 genes.
The model file names no subsystems; reactions are grouped by the subsystem or pathway that their identifiers have in BiGG, VMH, KEGG or MetaCyc, so a group may be only a fragment of its pathway.

1. Oxoglutarate dehydrogenase (dihydrolipoamide S-succinyltransferase) (AKGDb), EC 2.3.1.61
   CoA + S Succinyldihydrolipoamide → Succinyl-CoA + Dihydrolipoamide  (cytosol)
   Genes: WP_036129277.1

2. Succinyl-CoA synthetase (ADP-forming) (SUCOAS), EC 6.2.1.5
   ATP + CoA + Succinate ⇌ ADP + Phosphate + Succinyl-CoA  (cytosol)
   Genes: WP_036129269.1 and WP_036129272.1

3. Fumarase (FUM), EC 4.2.1.2
   Fumarate + H2O ⇌ L-Malate  (cytosol)
   Genes: WP_036128108.1 or WP_036132475.1

4. Malate dehydrogenase (ubiquinone 8 as acceptor) (MDH2)
   L-Malate + Ubiquinone-8 → Oxaloacetate + Ubiquinol-8  (cytosol)
   Genes: WP_036132457.1

5. Citrate synthase (CS), EC 2.3.3.3
   Acetyl-CoA + H2O + Oxaloacetate → Citrate + CoA + H+  (cytosol)
   Genes: WP_036129292.1

6. Aconitase (ACONT), EC 4.2.1.3
   Citrate ⇌ Isocitrate  (cytosol)
   Genes: WP_036129551.1 or WP_036132971.1

7. Aconitase (half-reaction B, Isocitrate hydro-lyase) (ACONTb), EC 4.2.1.3
   Cis-Aconitate + H2O ⇌ Isocitrate  (cytosol)
   Genes: WP_036129551.1 or WP_036132971.1

8. Isocitrate dehydrogenase (NADP) (ICDHyr), EC 1.1.1.42
   Isocitrate + NADP+ ⇌ 2-Oxoglutarate + CO2 + NADPH  (cytosol)
   Genes: WP_036133480.1

9. 2-Oxogluterate dehydrogenase (AKGDH), EC 2.3.1.61
   2-Oxoglutarate + CoA + NAD+ → CO2 + NADH + Succinyl-CoA  (cytosol)
   Genes: WP_036129274.1 and WP_036129277.1 and WP_036129280.1

10. Aconitase (half-reaction A, Citrate hydro-lyase) (ACONTa), EC 4.2.1.3
   Citrate ⇌ Cis-Aconitate + H2O  (cytosol)
   Genes: WP_036129551.1 or WP_036132971.1

11. Malate dehydrogenase (menaquinone 8 as acceptor) (MDH3)
   L-Malate + Menaquinone 8 → Menaquinol 8 + Oxaloacetate  (cytosol)
   Genes: WP_036132457.1

12. Succinate dehydrogenase (SUCD1), EC 1.3.5.1
   FADH2 + Fumarate → FAD + Succinate  (cytosol)
   Genes: WP_036129283.1 and WP_036129285.1 and WP_036129287.1 and WP_036129290.1